Lipoprotein biosynthesis (diacylglyceryl transfer) in Promicromonospora sukumoe

Class: Protein modification. Proteins placed by automatic annotation (unreviewed entries).

Member: phosphatidylglycerol--prolipoprotein diacylglyceryl transferase (EC 2.5.1.145). Genes: lgt (FHX71_002539, A0A7W3J971), lgt (FHX71_002606, A0A7W3PEL7)
  L-cysteinyl-[prolipoprotein] + a 1,2-diacyl-sn-glycero-3-phospho-(1'-sn-glycerol) = an S-1,2-diacyl-sn-glyceryl-L-cysteinyl-[prolipoprotein] + sn-glycerol 1-phosphate + H(+) [RHEA:56712]
